A KEGG organism pathway
Organism: Candidatus Nitrosopelagicus brevis (Prokaryotes > Archaea > Nitrososphaerota > Nitrosopelagicus)
Genes are placed on KEGG's reference pathway by orthology. The organism may not use every step.

[Reaction sequence 1 (genes listed for only part of it)]
1) Glycine + NAD+ => ADP-5-ethyl-4-methylthiazole-2-carboxylate. NAD+ + Glycine + Hydrogen sulfide <=> Nicotinamide + ADP-5-ethyl-4-methylthiazole-2-carboxylate + 3 H2O (R12026, EC 2.4.2.59). Catalysed by sulfide-dependent adenosine diphosphate thiazole synthase: T478_0555.
2) ADP-5-ethyl-4-methylthiazole-2-carboxylate => 2-(2-Carboxy-4-methylthiazol-5-yl)ethyl phosphate. Reaction R10711. No gene is listed for this step.
3) New starting compound: Aminoimidazole ribotide => 4-Amino-2-methyl-5-(phosphooxymethyl)pyrimidine. Aminoimidazole ribotide + S-Adenosyl-L-methionine <=> 4-Amino-2-methyl-5-(phosphooxymethyl)pyrimidine + 5'-Deoxyadenosine + L-Methionine + Formate + CO (R03472, EC 4.1.99.17). Catalysed by phosphomethylpyrimidine synthase: thiC (T478_0469).
4) 4-Amino-2-methyl-5-(phosphooxymethyl)pyrimidine => 4-Amino-5-hydroxymethyl-2-methylpyrimidine diphosphate. ATP + 4-Amino-2-methyl-5-(phosphooxymethyl)pyrimidine <=> ADP + 4-Amino-5-hydroxymethyl-2-methylpyrimidine diphosphate (R04509, EC 2.7.4.7). Catalysed by hydroxymethylpyrimidine kinase / phosphomethylpyrimidine kinase / thiamine-phosphate diphosphorylase: thiD (T478_0467).
5) 4-Amino-5-hydroxymethyl-2-methylpyrimidine diphosphate + 2-(2-Carboxy-4-methylthiazol-5-yl)ethyl phosphate => Thiamin monophosphate. 4-Amino-5-hydroxymethyl-2-methylpyrimidine diphosphate + 2-(2-Carboxy-4-methylthiazol-5-yl)ethyl phosphate <=> Thiamin monophosphate + Diphosphate + CO2 (R10712, EC 2.5.1.3). Catalysed by hydroxymethylpyrimidine kinase / phosphomethylpyrimidine kinase / thiamine-phosphate diphosphorylase: thiD.
6) Thiamin monophosphate => Thiamin diphosphate. ATP + Thiamin monophosphate <=> ADP + Thiamin diphosphate (R00617, EC 2.7.4.16). Catalysed by thiamine-monophosphate kinase: thiL (T478_0334).

[Reaction sequence 2 (genes listed for only part of it)]
1) 5-(2-Hydroxyethyl)-4-methylthiazole => 4-Methyl-5-(2-phosphooxyethyl)thiazole. Reaction R04448. No gene is listed for this step.
2) New starting compound: 4-Amino-5-hydroxymethyl-2-methylpyrimidine => 4-Amino-2-methyl-5-(phosphooxymethyl)pyrimidine. ATP + 4-Amino-5-hydroxymethyl-2-methylpyrimidine <=> ADP + 4-Amino-2-methyl-5-(phosphooxymethyl)pyrimidine (R03471, EC 2.7.1.49). Catalysed by hydroxymethylpyrimidine kinase / phosphomethylpyrimidine kinase / thiamine-phosphate diphosphorylase: thiD.
3) 4-Amino-2-methyl-5-(phosphooxymethyl)pyrimidine => 4-Amino-5-hydroxymethyl-2-methylpyrimidine diphosphate. Reaction R04509 (thiD), as in step 4 of reaction sequence 1.
4) 4-Amino-5-hydroxymethyl-2-methylpyrimidine diphosphate + 4-Methyl-5-(2-phosphooxyethyl)thiazole => Thiamin monophosphate. 4-Amino-5-hydroxymethyl-2-methylpyrimidine diphosphate + 4-Methyl-5-(2-phosphooxyethyl)thiazole <=> Diphosphate + Thiamin monophosphate (R03223, EC 2.5.1.3). Catalysed by hydroxymethylpyrimidine kinase / phosphomethylpyrimidine kinase / thiamine-phosphate diphosphorylase: thiD.

[Further reactions]
  Thiamin diphosphate => Thiamin triphosphate. Thiamin diphosphate + ADP <=> Thiamin triphosphate + AMP (R11319, EC 2.7.4.3). Catalysed by adenylate kinase: T478_1112.

Name of this pathway: Thiamine metabolism - Candidatus Nitrosopelagicus brevis
KEGG pathway nbv00730
Class: Metabolism > Metabolism of cofactors and vitamins

[Modules complete in this genome]
  Thiamine biosynthesis, archaea, AIR (+ NAD+) => TMP/TPP (M00896)
